Organism: Davidia involucrata
Source: MapMan bin assignment (PLAZA 5.0)

Genes assigned to this bin (1):
- Dinv37530

MapMan bin: Photosynthesis > photophosphorylation > chlororespiration > NADH dehydrogenase-like (NDH) complex > electron donor-binding subcomplex E > component NdhS
Identifier: 1.1.8.1.5.1
Parent bin: Photosynthesis > photophosphorylation > chlororespiration > NADH dehydrogenase-like (NDH) complex > electron donor-binding subcomplex E
